# Protein biosynthesis > translation initiation > Pre-Initiation Complex (PIC) module > eIF3 mRNA-to-PIC binding complex > component eIF3l

Organism: Tripterygium wilfordii
Source: MapMan bin assignment (PLAZA 5.0)

Genes assigned to this bin (2):
- TWI23G1109
- TWI63G0192

Identifier: 17.4.1.3.12
Parent bin: Protein biosynthesis > translation initiation > Pre-Initiation Complex (PIC) module > eIF3 mRNA-to-PIC binding complex
